Valine, leucine and isoleucine biosynthesis - Balaenoptera musculus (blue whale)
KEGG pathway bmus00290
Organism: Balaenoptera musculus (blue whale) (Eukaryotes > Animals > Mammals > Artiodactyla)
Derived from the reference map by orthology, which does not show that the pathway is active here.
Class: Metabolism > Amino acid metabolism

[Reactions]
  3-Methyl-2-oxobutanoic acid => L-Valine. L-Valine + 2-Oxoglutarate <=> 3-Methyl-2-oxobutanoic acid + L-Glutamate (R01214, EC 2.6.1.42). Catalysed by branched-chain amino acid aminotransferase: BCAT2 (118885906), BCAT1 (118902470).
  (S)-3-Methyl-2-oxopentanoic acid => L-Isoleucine. L-Isoleucine + 2-Oxoglutarate <=> (S)-3-Methyl-2-oxopentanoic acid + L-Glutamate (R02199, EC 2.6.1.42). Catalysed by branched-chain amino acid aminotransferase: BCAT2, BCAT1.
  L-Threonine => 2-Oxobutanoate. L-Threonine <=> 2-Oxobutanoate + Ammonia (R00996, EC 4.3.1.19). Catalysed by L-serine/L-threonine ammonia-lyase: SDSL (118880237), SDS (118906913).
  L-Leucine <=> 4-Methyl-2-oxopentanoate. L-Leucine + 2-Oxoglutarate <=> 4-Methyl-2-oxopentanoate + L-Glutamate (R01090, EC 2.6.1.42). Catalysed by branched-chain amino acid aminotransferase: BCAT2, BCAT1.

[Compounds on the reference map, across all species]
Pyruvate; Acetyl-CoA; 2-Oxobutanoate; L-Leucine; 3-Methyl-2-oxobutanoic acid; L-Valine; L-Threonine; 4-Methyl-2-oxopentanoate; L-Isoleucine; (S)-3-Methyl-2-oxopentanoic acid; 2-Methylmaleate; alpha-Isopropylmalate; (R)-2-Methylmalate; 2-Isopropylmaleate; 3-Hydroxy-3-methyl-2-oxobutanoic acid; (2S)-2-Isopropyl-3-oxosuccinate; (R)-2,3-Dihydroxy-3-methylbutanoate; (2R,3S)-3-Isopropylmalate; (S)-2-Aceto-2-hydroxybutanoate; (R)-2,3-Dihydroxy-3-methylpentanoate; (S)-2-Acetolactate; D-erythro-3-Methylmalate; (R)-3-Hydroxy-3-methyl-2-oxopentanoate

[Related pathways]
  Glycine, serine and threonine metabolism; Valine, leucine and isoleucine degradation; Pyruvate metabolism
